A KEGG organism pathway
Organism: Sagittula stellata (Prokaryotes > Bacteria > Alphaproteobacteria > Sagittula)
The steps and any description are KEGG's general ones. This genome's genes are matched to them by orthology.
Only part of this genome's gene assignments is listed here.

## Reaction sequence 1 (genes listed for only part of it)
(1) UDP-N-acetyl-alpha-D-glucosamine => UDP-3-O-(3-hydroxytetradecanoyl)-N-acetylglucosamine. (3R)-3-Hydroxytetradecanoyl-[acyl-carrier protein] + UDP-N-acetyl-alpha-D-glucosamine <=> Acyl-carrier protein + UDP-3-O-(3-hydroxytetradecanoyl)-N-acetylglucosamine (R04567, EC 2.3.1.129). Catalysed by UDP-N-acetylglucosamine acyltransferase: lpxA (ABFK29_10680).
(2) UDP-3-O-(3-hydroxytetradecanoyl)-N-acetylglucosamine => UDP-3-O-(3-hydroxytetradecanoyl)-D-glucosamine. UDP-3-O-(3-hydroxytetradecanoyl)-N-acetylglucosamine + H2O <=> UDP-3-O-(3-hydroxytetradecanoyl)-D-glucosamine + Acetate (R04587, EC 3.5.1.108). Catalysed by UDP-3-O-[3-hydroxymyristoyl] N-acetylglucosamine deacetylase: lpxC (ABFK29_08130).
(3) UDP-3-O-(3-hydroxytetradecanoyl)-D-glucosamine => UDP-2,3-bis(3-hydroxytetradecanoyl)glucosamine. UDP-3-O-(3-hydroxytetradecanoyl)-D-glucosamine + (3R)-3-Hydroxytetradecanoyl-[acyl-carrier protein] <=> UDP-2,3-bis(3-hydroxytetradecanoyl)glucosamine + Acyl-carrier protein (R04550, EC 2.3.1.191). Catalysed by UDP-3-O-[3-hydroxymyristoyl] glucosamine N-acyltransferase: lpxD (ABFK29_10420).
(4) UDP-2,3-bis(3-hydroxytetradecanoyl)glucosamine => Lipid X. UDP-2,3-bis(3-hydroxytetradecanoyl)glucosamine + H2O <=> UMP + Lipid X (R04549, EC 3.6.1.54). Catalysed by UDP-2,3-diacylglucosamine hydrolase: lpxI (ABFK29_10685).
(5) UDP-2,3-bis(3-hydroxytetradecanoyl)glucosamine + Lipid X => Lipid A disaccharide. UDP-2,3-bis(3-hydroxytetradecanoyl)glucosamine + Lipid X <=> UDP + Lipid A disaccharide (R04606, EC 2.4.1.182). Catalysed by lipid-A-disaccharide synthase: lpxB (ABFK29_10690).
(6) Lipid A disaccharide => 2,3,2'3'-Tetrakis(3-hydroxytetradecanoyl)-D-glucosaminyl-1,6-beta-D-glucosamine 1,4'-bisphosphate. ATP + Lipid A disaccharide <=> ADP + 2,3,2'3'-Tetrakis(3-hydroxytetradecanoyl)-D-glucosaminyl-1,6-beta-D-glucosamine 1,4'-bisphosphate (R04657, EC 2.7.1.130). Catalysed by tetraacyldisaccharide 4'-kinase: lpxK (ABFK29_17885).
(7) 2,3,2'3'-Tetrakis(3-hydroxytetradecanoyl)-D-glucosaminyl-1,6-beta-D-glucosamine 1,4'-bisphosphate => 3-Deoxy-D-manno-octulosonyl-lipid IV(A). Reaction R04658.
(8) 3-Deoxy-D-manno-octulosonyl-lipid IV(A) => KDO2-lipid IVA. Reaction R05074.
(9) KDO2-lipid IVA => Lauroyl-KDO2-lipid IV(A). Reaction R05146.
(10) Lauroyl-KDO2-lipid IV(A) => KDO2-lipid A. Reaction R05075.

The pathway described above: Lipopolysaccharide biosynthesis - Sagittula stellata
KEGG pathway sstl00540
Class: Metabolism > Glycan biosynthesis and metabolism

Lipopolysaccharide (LPS) is the major component of the outer membrane of Gram-negative bacteria consisting of three domains: a hydrophobic anchor called lipid A, a non-repeating core oligosaccharide (OS) and a repetitive glycan polymer called O-antigen or O-polysaccharide (O-PS). The enzymes for the biosynthesis of lipid A are well conserved among Gram-negative bacterial species. The core OS connecting lipid A with O-antigen is divided into inner and outer parts. Five core types, K-12 and R1-R4, are identified in Escherichia coli, with the common inner part composed of Kdo (ketodeoxyoctulosonic acid) and Hep (heptose) residues and the outer part made of various sugar residues. O-antigen is the most variable part used for serotyping of pathogenic Escherichia coli, where about 170 types are known. All three domains are involved in toxicity, pathogenicity, antimicrobial resistance and other activities.
